Tricarboxylic acid cycle in Methanospirillum stamsii

Class: Carbohydrate metabolism. Proteins placed by automatic annotation (unreviewed entries).

Sub-pathway: succinate from succinyl-CoA (ligase route)
Step 1 of 1: succinate--CoA ligase (ADP-forming) (EC 6.2.1.5); succinate--CoA ligase (GDP-forming) (EC 6.2.1.4). Genes: sucD (DLD82_02835, A0A2V2NHC7)
  succinate + ATP + CoA = succinyl-CoA + ADP + phosphate [RHEA:17661]
  GTP + succinate + CoA = succinyl-CoA + GDP + phosphate [RHEA:22120]
